One subsystem of EMBL GEMs Stappia stellulata DSM 5886, a genome-scale metabolic model of Stappia stellulata DSM 5886: 23 reactions and 7 genes.
The model file names no subsystems; reactions are grouped by the subsystem or pathway that their identifiers have in BiGG, VMH, KEGG or MetaCyc, so a group may be only a fragment of its pathway.

1. 3-methylbutanoic acid transport via diffusion (extracellular to periplasm)
   3-Methylbutanoic acid [extracellular space] <-> 3-Methylbutanoic acid [periplasm]
   Genes: WP_084650134.1

2. 3OXOADPt LPAREN ex RPAREN
   3-Oxoadipate [extracellular space] <-> 3-Oxoadipate [periplasm]

3. 4-hydroxybenzaldehyde transport via diffusion (extracellular to periplasm)
   4-Hydroxybenzaldehyde [extracellular space] <-> 4-Hydroxybenzaldehyde [periplasm]
   Genes: WP_084650134.1

4. Arsenate transporter (extracellular to periplasm)
   Arsenate [extracellular space] <-> Arsenate [periplasm]
   Genes: WP_084650134.1

5. Benzaldehyde transport via diffusion (Extra-organism to periplasm)
   Benzaldehyde [periplasm] <-> Benzaldehyde [extracellular space]
   Genes: WP_084650134.1

6. Fatty acid (dodecanoate) transport via facilitated irreversible diffusion (extracellular to periplasm)
   Dodecanoate (n-C12:0) [extracellular space] -> Dodecanoate (n-C12:0) [periplasm]
   Genes: WP_051242355.1

7. Fe-enterobactin transport via ton system (extracellular)
   Fe-enterobactin [extracellular space] + H+ [periplasm] -> H+ [cytosol] + Fe-enterobactin [periplasm]

8. Guanine transport via diffusion (extracellular to periplasm)
   Guanine [extracellular space] <-> Guanine [periplasm]
   Genes: WP_084650134.1

9. Hexadecanoate transport via facilitated irreversible diffusion (extracellular to periplasm)
   Hexadecanoate (n-C16:0) [extracellular space] -> Hexadecanoate (n-C16:0) [periplasm]
   Genes: WP_051242355.1

10. Hexadecenoate transport via facilitated irreversible diffusion (extracellular to periplasm)
   Hexadecenoate (n-C16:1) [extracellular space] -> Hexadecenoate (n-C16:1) [periplasm]
   Genes: WP_051242355.1

11. 4-hydroxyphenylacetate transport via diffusion (extracellular to periplasm)
   4-Hydroxyphenylacetate [extracellular space] <-> 4-Hydroxyphenylacetate [periplasm]
   Genes: WP_029059752.1 or WP_037547634.1

12. Isobutyrate transport via diffusion (extracellular to periplasm)
   Isobutyrate [extracellular space] <-> Isobutyrate [periplasm]
   Genes: WP_084650134.1

13. KDO(2)-lipid IV A transport via vector (periplasm to extracellular)
   KDO(2)-lipid IV(A) [periplasm] -> KDO(2)-lipid IV(A) [extracellular space]

14. Octadecanoate transport via facilitated irreversible diffusion (extracellular to periplasm)
   Octadecanoate (n-C18:0) [extracellular space] -> Octadecanoate (n-C18:0) [periplasm]
   Genes: WP_051242355.1

15. Octadecenoate (n-C18:1) transport via facilitated irreversible diffusion (extracellular to periplasm)
   Octadecenoate (n-C18:1) [extracellular space] -> Octadecenoate (n-C18:1) [periplasm]
   Genes: WP_051242355.1

16. Salmochelin S4 Fe III transport via ton system extracellular
   H+ [periplasm] + Salmochelin-S4-Fe-III [extracellular space] -> H+ [cytosol] + Salmochelin-S4-Fe-III [periplasm]

17. Toluene  outer membrane porin transport
   Toluene [extracellular space] <-> Toluene [periplasm]
   Genes: WP_084650134.1

18. Tetradecanoate transport via facilitated irreversible diffusion (extracellular to periplasm)
   Tetradecanoate (n-C14:0) [extracellular space] -> Tetradecanoate (n-C14:0) [periplasm]
   Genes: WP_051242355.1

19. Tetradecenoate transport via facilitated irreversible diffusion (extracellular to periplasm)
   Tetradecenoate (n-C14:1) [extracellular space] -> Tetradecenoate (n-C14:1) [periplasm]
   Genes: WP_051242355.1

20. Novobiocin transport via diffusion (extracellular to periplasm)
   Novobiocin [extracellular space] <-> Novobiocin [periplasm]
   Genes: none (spontaneous)

21. Novobiocin transport via TolC system
   H+ [periplasm] + Novobiocin [periplasm] -> H+ [cytosol] + Novobiocin [extracellular space]
   Genes: WP_029057456.1 and WP_037545314.1 and WP_084649832.1

22. Rifampin transport via diffusion (extracellular to periplasm)
   Rifampin [extracellular space] <-> Rifampin [periplasm]
   Genes: none (spontaneous)

23. Rifampin transport via TolC system
   H+ [periplasm] + Rifampin [periplasm] -> H+ [cytosol] + Rifampin [extracellular space]
   Genes: WP_029057456.1 and WP_037545314.1 and WP_084649832.1

Genes: WP_084650134.1, WP_051242355.1, WP_029059752.1, WP_037547634.1, WP_029057456.1, WP_037545314.1, WP_084649832.1

Subsystem: Transport, Outer Membrane